UMP biosynthesis via de novo pathway in Dacryopinax primogenitus

Class: Pyrimidine metabolism. Proteins placed by automatic annotation (unreviewed entries).

Sub-pathway: (S)-dihydroorotate from bicarbonate
Step 2 of 3: aspartate carbamoyltransferase (EC 2.1.3.2); carbamoyl-phosphate synthase (glutamine-hydrolyzing) (EC 6.3.5.5); dihydroorotase (EC 3.5.2.3); carbamoyl-phosphate synthase (ammonia) (EC 6.3.4.16); glutaminase (EC 3.5.1.2). Genes: DACRYDRAFT_58011 (M5FP62)
  carbamoyl phosphate + L-aspartate = N-carbamoyl-L-aspartate + phosphate + H(+) [RHEA:20013]
  hydrogencarbonate + L-glutamine + 2 ATP + H2O = carbamoyl phosphate + L-glutamate + 2 ADP + phosphate + 2 H(+) [RHEA:18633]
  (S)-dihydroorotate + H2O = N-carbamoyl-L-aspartate + H(+) [RHEA:24296]
  hydrogencarbonate + NH4(+) + 2 ATP = carbamoyl phosphate + 2 ADP + phosphate + 2 H(+) [RHEA:18029]
  L-glutamine + H2O = L-glutamate + NH4(+) [RHEA:15889]

Sub-pathway: orotate from (S)-dihydroorotate (quinone route)
Step 1 of 1: dihydroorotate dehydrogenase (quinone) (EC 1.3.5.2). Genes: DACRYDRAFT_21066 (M5GEQ7)
  (S)-dihydroorotate + a quinone = orotate + a quinol [RHEA:30187]

Sub-pathway: UMP from orotate
Step 2 of 2: orotidine-5'-phosphate decarboxylase (EC 4.1.1.23). Genes: DACRYDRAFT_86026 (M5GBC2)
  orotidine 5'-phosphate + H(+) = UMP + CO2 [RHEA:11596]

Not placed at a step:
Other members. Genes: DACRYDRAFT_101499 (M5FV35), DACRYDRAFT_107519 (M5GCH8), DACRYDRAFT_19652 (M5GFR8)
